Phenylacetate degradation in Bradyrhizobium nanningense

Class: Aromatic compound metabolism. Proteins placed by automatic annotation (unreviewed entries).

Member: phenylacetate--CoA ligase (EC 6.2.1.30). Genes: XH99_05650 (A0A4Q0SEM2)
  2-phenylacetate + ATP + CoA = phenylacetyl-CoA + AMP + diphosphate [RHEA:20956]
